One subsystem of Gut microbiome atlas model msp_1478, a genome-scale metabolic model of unclassified Lachnospiraceae (metagenomic species pangenome msp_1478): 6 reactions.
The model file names no subsystems; reactions are grouped by the subsystem or pathway that their identifiers have in BiGG, VMH, KEGG or MetaCyc, so a group may be only a fragment of its pathway.

- beta-D-Glucose 1-phosphate ⇌ beta-D-Glucose 6-phosphate in the cytosol. beta-D-Glucose 1-phosphate 1,6-phosphomutase (EC 5.4.2.6), no gene assigned.
- Phosphate + H+ + Starch ⇌ Glucose-1-phosphate + Amylose in the cytosol. 1,4-alpha-D-Glucan:orthophosphate alpha-D-glucosyltransferase (EC 2.4.1.1), no gene assigned.
- ATP + Glucose-1-phosphate ⇌ PPi + ADPglucose in the cytosol. ATP:alpha-D-glucose-1-phosphate adenyltransferase (EC 2.7.7.27), no gene assigned.
- H2O + Cyclomaltodextrin → Maltodextrin in the cytosol. Cyclomaltodextrin dextrin-hydrolase (decyclizing) (EC 3.2.1.54), no gene assigned.
- Starch → 4 D-Glucose + Maltose in the cytosol. 1,4-alpha-D-Glucan maltohydrolase (EC 3.2.1.2), no gene assigned.
- H2O + Maltose → 2 D-Glucose in the cytosol. alpha-D-Glucoside glucohydrolase (EC 3.2.1.20), no gene assigned.

Subsystem: Starch and sucrose metabolism